Organism: Sutterella parvirubra YIT 11816. Proteins placed by automatic annotation (unreviewed entries).

Sub-pathway: 1,4-dihydroxy-2-naphthoate from chorismate
Step 6 of 7: 1,4-dihydroxy-2-naphthoyl-CoA synthase (EC 4.1.3.36). Genes: menB (HMPREF9440_01122, H3KEF8)
  2-succinylbenzoyl-CoA + H(+) = 1,4-dihydroxy-2-naphthoyl-CoA + H2O [RHEA:26562]

Pathway: 1,4-dihydroxy-2-naphthoate biosynthesis (quinol/quinone metabolism) in Sutterella parvirubra YIT 11816.
